Pentose phosphate pathway in unclassified Clostridiales 4 (metagenomic species pangenome msp_0966)
Subsystem of Gut microbiome atlas model msp_0966, a genome-scale metabolic model of unclassified Clostridiales 4 (metagenomic species pangenome msp_0966). It holds 12 reactions.
The model file names no subsystems; reactions are grouped by the subsystem or pathway that their identifiers have in BiGG, VMH, KEGG or MetaCyc, so a group may be only a fragment of its pathway.

1. ATP:D-ribose 5-phosphotransferase, EC 2.7.1.15
   ATP + D-Ribose -> ADP + ribose-5-phosphate  (cytosol)

2. ATP:D-ribose-5-phosphate pyrophosphotransferase, EC 2.7.6.1
   ATP + ribose-5-phosphate -> AMP + PRPP  (cytosol)

3. D-Ribose 1,5-phosphomutase, EC 5.4.2.2, 5.4.2.7
   Ribose 1-phosphate <-> ribose-5-phosphate  (cytosol)

4. beta-D-Glucose:NAD+ 1-oxoreductase, EC 1.1.1.47
   NAD + beta-D-Glucose <-> NADH + H+ + Gluconolactone  (cytosol)

5. beta-D-Glucose:NADP+ 1-oxoreductase, EC 1.1.1.47
   NADP + beta-D-Glucose <-> NADPH + H+ + Gluconolactone  (cytosol)

6. 6-Phospho-D-gluconate:NADP+ 2-oxidoreductase (decarboxylating), EC 1.1.1.44
   NADP + 6-Phospho-D-gluconate <-> NADPH + CO2 + D-Ribulose5-phosphate  (cytosol)

7. D-Ribulose-5-phosphate 3-epimerase, EC 5.1.3.1
   D-Ribulose5-phosphate <-> D-Xylulose5-phosphate  (cytosol)

8. ATP:2-dehydro-3-deoxy-D-gluconate 6-phosphotransferase, EC 2.7.1.45
   ATP + 2-keto-3-deoxygluconate -> ADP + 2-Keto-3-deoxy-6-phosphogluconate  (cytosol)

9. 2-Deoxy-D-ribose 1-phosphate 1,5-phosphomutase, EC 5.4.2.7
   deoxyribose-1-phosphate <-> deoxyribose-5-phosphate  (cytosol)

10. 2-Deoxy-D-ribose-5-phosphate acetaldehyde-lyase, EC 4.1.2.4
   deoxyribose-5-phosphate <-> Acetaldehyde + Glyceraldehyde3-phosphate  (cytosol)

11. Sedoheptulose-7-phosphate:D-glyceraldehyde-3-phosphate, EC 2.2.1.1
   Glyceraldehyde3-phosphate + Sedoheptulose7-phosphate -> ribose-5-phosphate + D-Xylulose5-phosphate  (cytosol)

12. Deoxyribokinase, EC 2.7.1.15
   ADP + deoxyribose-5-phosphate <-> ATP + Thyminose  (cytosol)